Organism: Psychroflexus sediminis. Proteins placed by automatic annotation (unreviewed entries).

Sub-pathway: 5-aminolevulinate from L-glutamyl-tRNA(Glu)
Step 1 of 2: glutamyl-tRNA reductase (EC 1.2.1.70). Genes: hemA (SAMN04488027_11423, A0A1G7YTH4)
  (S)-4-amino-5-oxopentanoate + tRNA(Glu) + NADP(+) = L-glutamyl-tRNA(Glu) + NADPH + H(+) [RHEA:12344]
Step 2 of 2: glutamate-1-semialdehyde 2,1-aminomutase (EC 5.4.3.8). Genes: hemL (SAMN04488027_10310, A0A1G7V1T2)
  (S)-4-amino-5-oxopentanoate = 5-aminolevulinate [RHEA:14265]

Sub-pathway: coproporphyrinogen-III from 5-aminolevulinate
Step 1 of 4: porphobilinogen synthase (EC 4.2.1.24). Genes: SAMN04488027_102136 (A0A1G7UKR3)
  2 5-aminolevulinate = porphobilinogen + 2 H2O + H(+) [RHEA:24064]
Step 4 of 4: uroporphyrinogen decarboxylase (EC 4.1.1.37). Genes: hemE (SAMN04488027_102137, A0A1G7UKT2)
  uroporphyrinogen III + 4 H(+) = coproporphyrinogen III + 4 CO2 [RHEA:19865]

Sub-pathway: protoporphyrinogen-IX from coproporphyrinogen-III (AdoMet route)
Step 1 of 1: coproporphyrinogen dehydrogenase (EC 1.3.98.3). Genes: SAMN04488027_11127 (A0A1G7Y845)
  coproporphyrinogen III + 2 S-adenosyl-L-methionine = protoporphyrinogen IX + 2 5'-deoxyadenosine + 2 L-methionine + 2 CO2 [RHEA:15425]

Sub-pathway: protoporphyrin-IX from protoporphyrinogen-IX
Step 1 of 1. Genes: SAMN04488027_102133 (A0A1G7UKA6)
  protoporphyrinogen IX + 3 A = protoporphyrin IX + 3 AH2 [RHEA:62000]

Pathway: protoporphyrin-IX biosynthesis (porphyrin-containing compound metabolism) in Psychroflexus sediminis.
